Glycerophospholipid metabolism - Bartonella grahamii
KEGG pathway bgr00564
Organism: Bartonella grahamii (Prokaryotes > Bacteria > Alphaproteobacteria > Bartonella)
Genes are placed on KEGG's reference pathway by orthology. The organism may not use every step.
Class: Metabolism > Lipid metabolism

Phosphatidylethanolamine (PE) biosynthesis, PA => PS => PE (module M00093, complete in this genome)
(1) Phosphatidate => CDP-diacylglycerol. CTP + Phosphatidate <=> Diphosphate + CDP-diacylglycerol (R01799, EC 2.7.7.41). Catalysed by phosphatidate cytidylyltransferase: cdsA1 (Bgr_07100).
(2) CDP-diacylglycerol => Phosphatidylserine. CDP-diacylglycerol + L-Serine <=> CMP + Phosphatidylserine (R01800, EC 2.7.8.8). Catalysed by CDP-diacylglycerol---serine O-phosphatidyltransferase: pssA (Bgr_06060).
(3) Phosphatidylserine => Phosphatidylethanolamine. Phosphatidylserine <=> Phosphatidylethanolamine + CO2 (R02055, EC 4.1.1.65). Catalysed by phosphatidylserine decarboxylase: psdA (Bgr_06050).

Further reactions
sn-Glycero-3-phosphocholine => sn-Glycerol 3-phosphate + Choline. sn-Glycero-3-phosphocholine + H2O <=> Choline + sn-Glycerol 3-phosphate (R01030, EC 3.1.4.46). Catalysed by glycerophosphoryl diester phosphodiesterase: Bgr_01920.
sn-Glycerol 3-phosphate <=> Glycerone phosphate. sn-Glycerol 3-phosphate + NAD+ <=> Glycerone phosphate + NADH + H+ (R00842, EC 1.1.1.94). Catalysed by glycerol-3-phosphate dehydrogenase (NAD(P)+): gpsA (Bgr_01240).
1-Acyl-sn-glycerol 3-phosphate => Phosphatidate. Phosphatidate + CoA <=> 1-Acyl-sn-glycerol 3-phosphate + Acyl-CoA (R02241, EC 2.3.1.51). Catalysed by 1-acyl-sn-glycerol-3-phosphate acyltransferase: plsC (Bgr_19910).
sn-Glycerol 3-phosphate <=> Glycerone phosphate. sn-Glycerol 3-phosphate + NADP+ <=> Glycerone phosphate + NADPH + H+ (R00844, EC 1.1.1.94). Catalysed by glycerol-3-phosphate dehydrogenase (NAD(P)+): gpsA.
sn-Glycerol 3-phosphate <=> Glycerone phosphate. sn-Glycerol 3-phosphate + FAD <=> Glycerone phosphate + FADH2 (R00848, EC 1.1.5.3). Catalysed by glycerol-3-phosphate dehydrogenase: glpD (Bgr_11240).
sn-Glycerol 3-phosphate => 1-Acyl-sn-glycerol 3-phosphate. Acyl phosphate + sn-Glycerol 3-phosphate <=> 1-Acyl-sn-glycerol 3-phosphate + Orthophosphate (R12241, EC 2.3.1.275). Catalysed by acyl phosphate:glycerol-3-phosphate acyltransferase: Bgr_11130.
sn-Glycero-3-phosphoethanolamine => Ethanolamine + sn-Glycerol 3-phosphate. sn-Glycero-3-phosphoethanolamine + H2O <=> Ethanolamine + sn-Glycerol 3-phosphate (R01470, EC 3.1.4.46). Catalysed by glycerophosphoryl diester phosphodiesterase: Bgr_01920.
CDP-diacylglycerol => Phosphatidylglycerophosphate. CDP-diacylglycerol + sn-Glycerol 3-phosphate <=> CMP + Phosphatidylglycerophosphate (R01801, EC 2.7.8.5). Catalysed by CDP-diacylglycerol---glycerol-3-phosphate 3-phosphatidyltransferase: pgsA (Bgr_06370).
Phosphatidylglycerol => Cardiolipin. Phosphatidylglycerol + Phosphatidylethanolamine <=> Cardiolipin + Ethanolamine (R11062, EC 2.7.8.-). Catalysed by cardiolipin synthase C: Bgr_01880.
CDP-diacylglycerol => Phosphatidylcholine. CDP-diacylglycerol + Choline <=> CMP + Phosphatidylcholine (R05794, EC 2.7.8.24). Catalysed by phosphatidylcholine synthase: pcsA (Bgr_10750).

Other genes on the map
Bgr_11660: lysophospholipase L2 [K01048; EC 3.1.1.5]

Modules complete in this genome
Phosphatidylethanolamine (PE) biosynthesis, PA => PS => PE (M00093)
